One subsystem of ecModel_batch (Yeast-Species-GEMs, ec_Kluyveromyces_marxianus_GEM), a genome-scale metabolic model of Kluyveromyces marxianus: 18 reactions and 12 genes.

1. aldehyde dehydrogenase (acetaldehyde, NADP), EC 1.2.1.4
   acetaldehyde + H2O + NADP(+) => acetate + 2 H+ + NADPH  (cytoplasm)
   Genes: ALD6 [YPL061W]

2. aldehyde dehydrogenase (acetylaldehyde, NAD), EC 1.2.1.5
   acetaldehyde + H2O + NAD => acetate + 2 H+ + NADH  (mitochondrion)
   Genes: ALD4 [YOR374W]

3. aldehyde dehydrogenase (acetylaldehyde, NADP), EC 1.2.1.5
   acetaldehyde + H2O + NADP(+) => acetate + 2 H+ + NADPH  (mitochondrion)
   Genes: ALD5 [W0TCX8_KLUMD] or ALD4 [YOR374W]

4. aldehyde dehydrogenase (indole-3-acetaldehyde, NAD), EC 1.2.1.5
   H2O + indol-3-ylacetaldehyde + NAD => 2 H+ + indole-3-acetate + NADH  (mitochondrion)
   Genes: ALD4 [YOR374W]

5. aldehyde dehydrogenase (indole-3-acetaldehyde, NADP), EC 1.2.1.4
   H2O + indol-3-ylacetaldehyde + NADP(+) => 2 H+ + indole-3-acetate + NADPH  (cytoplasm)
   Genes: ALD6 [YPL061W]

6. aldehyde dehydrogenase (indole-3-acetaldehyde, NADP), EC 1.2.1.5
   H2O + indol-3-ylacetaldehyde + NADP(+) => 2 H+ + indole-3-acetate + NADPH  (mitochondrion)
   Genes: ALD5 [W0TCX8_KLUMD] or ALD4 [YOR374W]

7. aldehyde dehydrogenase (phenylacetaldehyde, NAD), EC 1.2.1.3
   H2O + NAD + phenylacetaldehyde => 2 H+ + NADH + phenylacetic acid  (cytoplasm)
   Genes: ALD3 [YMR169C] or ALD2 [W0T8I5_KLUMD]

8. Aminobutyraldehyde dehydrogenase, EC 1.2.1.5
   4-aminobutanal + H2O + NAD => gamma-aminobutyrate + 2 H+ + NADH  (mitochondrion)
   Genes: ALD4 [YOR374W]

9. poylamine oxidase, EC 1.5.3.17
   H2O + N(1)-acetylspermine + oxygen => 3-aminopropanal + hydrogen peroxide + N(1)-acetylspermidine  (cytoplasm)
   Genes: FMS1 [W0T9V3_KLUMD]

10. aldehyde dehydrogenase (3-aminopropanal, NAD), EC 1.2.1.3
   3-aminopropanal + H2O + NAD => beta-alanine + 2 H+ + NADH  (cytoplasm)
   Genes: HFD1 [W0T710_KLUMD] or ALD3 [YMR169C] or ALD2 [W0T8I5_KLUMD]

11. pantothenate synthase, EC 6.3.2.1
   (R)-pantoate + ATP + beta-alanine => (R)-pantothenate + AMP + diphosphate + H+  (cytoplasm)
   Genes: PAN6 [YIL145C]

12. polyamine oxidase, EC 1.5.3.17
   H2O + N(1)-acetylspermidine + oxygen => 3-aminopropanal + hydrogen peroxide + N-acetylputrescine  (cytoplasm)
   Genes: FMS1 [W0T9V3_KLUMD]

13. spermidine synthase, EC 2.5.1.16
   putrescine + S-adenosylmethioninamine => 5'-S-methyl-5'-thioadenosine + H+ + spermidine  (cytoplasm)
   Genes: SPE3 [W0TGU4_KLUMD]

14. spermine synthase, EC 2.5.1.22
   S-adenosylmethioninamine + spermidine => 5'-S-methyl-5'-thioadenosine + H+ + spermine  (cytoplasm)
   Genes: SPE4 [W0TDN1_KLUMD]

15. poylamine oxidase, EC 1.5.3.17
   H2O + oxygen + spermine => 3-aminopropanal + hydrogen peroxide + spermidine  (cytoplasm)
   Genes: FMS1 [W0T9V3_KLUMD]

16. acetaldehyde dehydrogenase, EC 1.2.1.3
   acetaldehyde + H2O + NAD => acetate + H+ + NADH  (cytoplasm)
   Genes: HFD1 [W0T710_KLUMD] or ALD2 [W0T8I5_KLUMD] or ALD5 [W0TCX8_KLUMD] or ALD4 [YOR374W]

17. 4-aminobutyrate transaminase, EC 2.6.1.19
   2-oxoglutarate + gamma-aminobutyrate => L-glutamate + succinic semialdehyde  (cytoplasm)
   Genes: UGA1 [W0T9B9_KLUMD]

18. glutamate decarboxylase (No1)
   H+ + L-glutamate + 4.6874e-06 prot_W0TAN7 => carbon dioxide + gamma-aminobutyrate  (cytoplasm)
   Genes: GAD1 [W0TAN7_KLUMD]

Subsystem: beta-Alanine metabolism